A KEGG organism pathway
Organism: Alloacidobacterium dinghuense (Prokaryotes > Bacteria > Acidobacteriota > Alloacidobacterium)
Derived from the reference map by orthology, which does not show that the pathway is active here.

Genes:
- H7849_12305: single-stranded DNA-binding protein [K03111]
- recO (H7849_07270): DNA repair protein RecO [K03584]
- recR (H7849_03355): recombination protein RecR [K06187]
- recA (H7849_01200): recombinase RecA [K03553]
- H7849_04445: hypothetical protein [K03553]
- ruvA (H7849_21180): Holliday junction branch migration protein RuvA [K03550]
- ruvB (H7849_18265): Holliday junction branch migration DNA helicase RuvB [K03551; EC 5.6.2.4]
- ruvC (H7849_09560): crossover junction endodeoxyribonuclease RuvC [K01159; EC 3.1.21.10]
- recG (H7849_04715): ATP-dependent DNA helicase RecG [K03655; EC 5.6.2.4]
- dnaE (H7849_08485): DNA polymerase III subunit alpha [K02337; EC 2.7.7.7]
- H7849_21425: DNA polymerase III subunit beta [K02338; EC 2.7.7.7]
- dnaX (H7849_03380): DNA polymerase III subunit gamma/tau [K02343; EC 2.7.7.7]
- holA (H7849_04570): DNA polymerase III subunit delta [K02340; EC 2.7.7.7]
- H7849_11030: DNA polymerase III subunit delta' [K02341; EC 2.7.7.7]
- priA (H7849_08895): primosomal protein N' [K04066; EC 5.6.2.4]

The pathway described above: Homologous recombination - Alloacidobacterium dinghuense
KEGG pathway adin03440
Class: Genetic Information Processing > Replication and repair
